Pathway: Cysteine and methionine metabolism - Paenibacillus hexagrammi
KEGG pathway phex00270
Organism: Paenibacillus hexagrammi (Prokaryotes > Bacteria > Bacilli > Paenibacillus)
Derived from the reference map by orthology, which does not show that the pathway is active here.
Only part of this genome's gene assignments is listed here.
Class: Metabolism > Amino acid metabolism

[Cysteine biosynthesis, serine => cysteine (module M00021, complete in this genome)]
1. L-Serine <=> O-Acetyl-L-serine. L-Serine + Acetyl-CoA <=> O-Acetyl-L-serine + CoA (R00586, EC 2.3.1.30). Catalysed by serine O-acetyltransferase: cysE (L0M14_30050).
2. O-Acetyl-L-serine + Hydrogen sulfide => L-Cysteine. O-Acetyl-L-serine + Hydrogen sulfide <=> L-Cysteine + Acetate (R00897, EC 2.5.1.47). Catalysed by cysteine synthase: cysK (L0M14_04550), cysK (L0M14_22365), cysK (L0M14_26680).

[Methionine salvage pathway (module M00034, partly present)]
1. L-Methionine => S-Adenosyl-L-methionine. Orthophosphate + Diphosphate + S-Adenosyl-L-methionine <=> ATP + L-Methionine + H2O (R00177, EC 2.5.1.6). Catalysed by S-adenosylmethionine synthetase: metK (L0M14_27515).
2. S-Adenosyl-L-methionine => S-Adenosylmethioninamine. S-Adenosyl-L-methionine + H+ <=> S-Adenosylmethioninamine + CO2 (R00178, EC 4.1.1.50). Catalysed by S-adenosylmethionine decarboxylase: speD (L0M14_13840).
3. S-Adenosylmethioninamine => 5'-Methylthioadenosine. S-Adenosylmethioninamine + Putrescine <=> 5'-Methylthioadenosine + Spermidine (R01920, EC 2.5.1.16). Catalysed by spermidine synthase: speE (L0M14_29850).
4. 5'-Methylthioadenosine => 5-Methylthio-D-ribose. Reaction R01401.
5. 5-Methylthio-D-ribose => S-Methyl-5-thio-D-ribose 1-phosphate. ATP + 5-Methylthio-D-ribose <=> ADP + S-Methyl-5-thio-D-ribose 1-phosphate (R04143, EC 2.7.1.100). Catalysed by 5-methylthioribose kinase: mtnK (L0M14_05775).
  Alternative to steps 4-5: 5'-Methylthioadenosine => S-Methyl-5-thio-D-ribose 1-phosphate. 5'-Methylthioadenosine + Orthophosphate <=> Adenine + S-Methyl-5-thio-D-ribose 1-phosphate (R01402, EC 2.4.2.28). Catalysed by purine-nucleoside/S-methyl-5'-thioadenosine phosphorylase / adenosine deaminase: pgeF (L0M14_08460).
6. S-Methyl-5-thio-D-ribose 1-phosphate => S-Methyl-5-thio-D-ribulose 1-phosphate. Reaction R04420.
7. S-Methyl-5-thio-D-ribulose 1-phosphate => 2,3-Diketo-5-methylthiopentyl-1-phosphate. S-Methyl-5-thio-D-ribulose 1-phosphate <=> 2,3-Diketo-5-methylthiopentyl-1-phosphate + H2O (R07392, EC 4.2.1.109). Catalysed by methylthioribulose-1-phosphate dehydratase: mtnB (L0M14_14395).
8. 2,3-Diketo-5-methylthiopentyl-1-phosphate <=> 2-Hydroxy-3-keto-5-methylthiopentenyl-1-phosphate (R07393, EC 5.3.2.5). Catalysed by 2,3-diketo-5-methylthiopentyl-1-phosphate enolase: L0M14_14385.
9. 2-Hydroxy-3-keto-5-methylthiopentenyl-1-phosphate => 1,2-Dihydroxy-5-(methylthio)pent-1-en-3-one. 2-Hydroxy-3-keto-5-methylthiopentenyl-1-phosphate + H2O <=> 1,2-Dihydroxy-5-(methylthio)pent-1-en-3-one + Orthophosphate (R07394, EC 3.1.3.87). Catalysed by 2-hydroxy-3-keto-5-methylthiopentenyl-1-phosphate phosphatase: L0M14_14390.
10. 1,2-Dihydroxy-5-(methylthio)pent-1-en-3-one => 4-Methylthio-2-oxobutanoic acid. 1,2-Dihydroxy-5-(methylthio)pent-1-en-3-one + Oxygen <=> 4-Methylthio-2-oxobutanoic acid + Formate (R07364, EC 1.13.11.54). Catalysed by 1,2-dihydroxy-3-keto-5-methylthiopentene dioxygenase: L0M14_13455.
11. 4-Methylthio-2-oxobutanoic acid => L-Methionine. Reaction R07396 or R12507.

[Methionine biosynthesis, aspartate => homoserine => methionine (module M00017, partly present)]
1. L-Aspartate => 4-Phospho-L-aspartate. ATP + L-Aspartate <=> ADP + 4-Phospho-L-aspartate (R00480, EC 2.7.2.4). Catalysed by aspartate kinase: dapG (L0M14_09960), L0M14_15455.
2. 4-Phospho-L-aspartate => L-Aspartate 4-semialdehyde. Reaction R02291.
3. L-Aspartate 4-semialdehyde <=> L-Homoserine. L-Homoserine + NAD+ <=> L-Aspartate 4-semialdehyde + NADH + H+ (R01773, EC 1.1.1.3). Catalysed by homoserine dehydrogenase: L0M14_11825, L0M14_19860. Alternatively: L-Homoserine + NADP+ <=> L-Aspartate 4-semialdehyde + NADPH + H+ (R01775, EC 1.1.1.3). Catalysed by homoserine dehydrogenase: L0M14_11825, L0M14_19860.
4. L-Homoserine <=> O-Succinyl-L-homoserine. Succinyl-CoA + L-Homoserine <=> CoA + O-Succinyl-L-homoserine (R01777, EC 2.3.1.46). Catalysed by homoserine O-acetyltransferase/O-succinyltransferase: L0M14_11960; homoserine O-succinyltransferase/O-acetyltransferase: metA (L0M14_04950).
5. O-Succinyl-L-homoserine => L-Cystathionine. O-Succinyl-L-homoserine + L-Cysteine <=> L-Cystathionine + Succinate (R03260, EC 2.5.1.48). Catalysed by cystathionine gamma-synthase: L0M14_04955.
6. From the product of step 3: L-Homoserine => O-Phospho-L-homoserine. ATP + L-Homoserine <=> ADP + O-Phospho-L-homoserine (R01771, EC 2.7.1.39). Catalysed by homoserine kinase: thrB (L0M14_19855).
7. O-Phospho-L-homoserine => L-Cystathionine. Reaction R13363.
8. L-Cystathionine => L-Homocysteine. L-Cystathionine + H2O <=> L-Homocysteine + Ammonia + Pyruvate (R01286, EC 4.4.1.13). Catalysed by cysteine-S-conjugate beta-lyase: L0M14_11830.
9. L-Homocysteine => L-Methionine. 5-Methyltetrahydropteroyltri-L-glutamate + L-Homocysteine <=> Tetrahydropteroyltri-L-glutamate + L-Methionine (R04405, EC 2.1.1.14). Catalysed by 5-methyltetrahydropteroyltriglutamate--homocysteine methyltransferase: metE (L0M14_12075).

[Methionine degradation (module M00035, partly present)]
1. L-Methionine => S-Adenosyl-L-methionine. Reaction R00177 (metK), as in step 1 of module M00034.
2. S-Adenosyl-L-methionine => S-Adenosyl-L-homocysteine. S-Adenosyl-L-methionine + DNA cytosine <=> S-Adenosyl-L-homocysteine + 5-Methylcytosine in DNA (R04858, EC 2.1.1.37). Catalysed by DNA (cytosine-5)-methyltransferase 1: dcm (L0M14_30770).
3. S-Adenosyl-L-homocysteine => L-Homocysteine. S-Adenosyl-L-homocysteine + H2O <=> Adenosine + L-Homocysteine (R00192, EC 3.13.2.1). Catalysed by adenosylhomocysteinase: L0M14_08345.
4. L-Serine + L-Homocysteine => L-Cystathionine. Reaction R01290.

[Further reactions]
  Methanethiol => L-Methionine. O-Acetyl-L-homoserine + Methanethiol <=> L-Methionine + Acetate (R00651, EC 2.5.1.49). Catalysed by O-acetylhomoserine (thiol)-lyase: L0M14_07785.
  5'-Methylthioadenosine => 5'-S-Methyl-5'-thioinosine. 5'-Methylthioadenosine + H2O <=> 5'-S-Methyl-5'-thioinosine + Ammonia (R09660, EC 3.5.4.31). Catalysed by 5-methylthioadenosine/S-adenosylhomocysteine deaminase: L0M14_13010, L0M14_14440.
  1,2-Dihydroxy-5-(methylthio)pent-1-en-3-one => 3-(Methylthio)propanoate. 1,2-Dihydroxy-5-(methylthio)pent-1-en-3-one + Oxygen <=> 3-(Methylthio)propanoate + Formate + CO (R07363, EC 1.13.11.53). Catalysed by 1,2-dihydroxy-3-keto-5-methylthiopentene dioxygenase: L0M14_13455.
  S-Inosyl-L-homocysteine => S-Adenosyl-L-homocysteine. S-Adenosyl-L-homocysteine + H2O <=> S-Inosyl-L-homocysteine + Ammonia (R00193, EC 3.5.4.28). Catalysed by 5-methylthioadenosine/S-adenosylhomocysteine deaminase: L0M14_13010, L0M14_14440.
  L-Homoserine => O-Acetyl-L-homoserine. Acetyl-CoA + L-Homoserine <=> CoA + O-Acetyl-L-homoserine (R01776, EC 2.3.1.31). Catalysed by homoserine O-acetyltransferase/O-succinyltransferase: L0M14_11960; homoserine O-succinyltransferase/O-acetyltransferase: metA.
  O-Acetyl-L-homoserine => L-Homocysteine. O-Acetyl-L-homoserine + Hydrogen sulfide <=> L-Homocysteine + Acetate (R01287, EC 2.5.1.49). Catalysed by O-acetylhomoserine (thiol)-lyase: L0M14_07785.
  O-Acetyl-L-homoserine => L-Homocysteine. O-Acetyl-L-homoserine + Thiosulfate + Thioredoxin + H+ <=> L-Homocysteine + Sulfite + Thioredoxin disulfide + Acetate (R02026). Catalysed by cystathionine gamma-synthase: L0M14_04955; O-acetylhomoserine (thiol)-lyase: L0M14_07785.
  O-Acetyl-L-homoserine => L-Cystathionine. O-Acetyl-L-homoserine + L-Cysteine <=> L-Cystathionine + Acetate (R03217, EC 2.5.1.48). Catalysed by cystathionine gamma-synthase: L0M14_04955.
  O-Succinyl-L-homoserine => 2-Oxobutanoate. O-Succinyl-L-homoserine + H2O <=> 2-Oxobutanoate + Succinate + Ammonia (R00999, EC 2.5.1.48). Catalysed by cystathionine gamma-synthase: L0M14_04955.
  2-Oxobutanoate <=> (S)-2-Aminobutanoate. (S)-2-Aminobutanoate + 2-Oxoglutarate <=> 2-Oxobutanoate + L-Glutamate (R10991, EC 2.6.1.42). Catalysed by branched-chain amino acid aminotransferase: L0M14_25800.
  O-Succinyl-L-homoserine => L-Homocysteine. O-Succinyl-L-homoserine + Hydrogen sulfide <=> L-Homocysteine + Succinate (R01288, EC 2.5.1.48). Catalysed by cystathionine gamma-synthase: L0M14_04955.
  L-Cysteine <=> Pyruvate. L-Cysteine + H2O <=> Hydrogen sulfide + Pyruvate + Ammonia (R00782, EC 4.4.1.13). Catalysed by cysteine-S-conjugate beta-lyase: L0M14_11830.
  L-Cysteine => 3-Sulfino-L-alanine. L-Cysteine + Oxygen <=> 3-Sulfino-L-alanine (R00893, EC 1.13.11.20). Catalysed by cysteine dioxygenase: L0M14_14345.
  Mercaptopyruvate => 3-Mercaptolactate. 3-Mercaptolactate + NAD+ <=> Mercaptopyruvate + NADH + H+ (R03104, EC 1.1.1.27). Catalysed by L-lactate dehydrogenase: L0M14_12230.
  Mercaptopyruvate => Pyruvate. Mercaptopyruvate + Thioredoxin <=> Hydrogen sulfide + Pyruvate + Thioredoxin disulfide (R03105, EC 2.8.1.2). Catalysed by thiosulfate/3-mercaptopyruvate sulfurtransferase: L0M14_29625.
  L-Cystine => Thiocysteine. L-Cystine + H2O <=> Pyruvate + Ammonia + Thiocysteine (R02408, EC 4.4.1.13). Catalysed by cysteine-S-conjugate beta-lyase: L0M14_11830.
  O-Phospho-L-serine <=> 3-Phosphonooxypyruvate. O-Phospho-L-serine + 2-Oxoglutarate <=> 3-Phosphonooxypyruvate + L-Glutamate (R04173, EC 2.6.1.52). Catalysed by phosphoserine aminotransferase: serC (L0M14_05080).
  3-Phosphonooxypyruvate <=> 3-Phospho-D-glycerate. 3-Phospho-D-glycerate + NAD+ <=> 3-Phosphonooxypyruvate + NADH + H+ (R01513, EC 1.1.1.95). Catalysed by D-3-phosphoglycerate dehydrogenase / 2-oxoglutarate reductase: serA (L0M14_14875).
  O-Phospho-L-serine => L-Cysteine. O-Phospho-L-serine + Hydrogen sulfide <=> L-Cysteine + Orthophosphate (R07274, EC 2.5.1.47). Catalysed by cysteine synthase: cysK.
  L-Methionine S-oxide => L-Methionine. L-Methionine + Thioredoxin disulfide + H2O <=> L-Methionine S-oxide + Thioredoxin (R02025, EC 1.8.4.14). Catalysed by L-methionine (R)-S-oxide reductase: L0M14_10285.
  (2R)-3-Sulfolactate <=> 3-Sulfopyruvate. (2R)-3-Sulfolactate + NAD+ <=> 3-Sulfopyruvate + NADH + H+ (R07136, EC 1.1.1.37). Catalysed by malate dehydrogenase: mdh (L0M14_06135).

[Modules complete in this genome]
  Cysteine biosynthesis, serine => cysteine (M00021)
